Porphyrin metabolism - Fusobacterium mortiferum
KEGG pathway fmo00860
Organism: Fusobacterium mortiferum (Prokaryotes > Bacteria > Fusobacteriota > Fusobacterium)
Derived from the reference map by orthology, which does not show that the pathway is active here.
Class: Metabolism > Metabolism of cofactors and vitamins

Porphyrins are a group of chemical compounds with the backbone ring structure consisting of four linked pyrrole units. Metal complexes of porphyrins, as well as those of corrinoids with the one-carbon shorter ring structure, play important biological roles. They include iron-containing heme, magnesium-containing chlorophyll, nickel-containing coenzyme F430 and cobalt-containing cobamide (such as vitamin B12 coenzyme) as shown in this map.

## Cobalamin biosynthesis, anaerobic, uroporphyrinogen III => sirohydrochlorin => cobyrinate a,c-diamide (module M00924, complete in this genome)
(1) Uroporphyrinogen III => Precorrin 2. 2 S-Adenosyl-L-methionine + Uroporphyrinogen III <=> 2 S-Adenosyl-L-homocysteine + Precorrin 2 (R03194, EC 2.1.1.107). Catalysed by uroporphyrinogen III methyltransferase / synthase: cobA (C4N19_02490).
(2) Precorrin 2 => Sirohydrochlorin. Precorrin 2 + NAD+ <=> Sirohydrochlorin + NADH + H+ (R03947, EC 1.3.1.76). Catalysed by precorrin-2 dehydrogenase: C4N19_02495.
(3) Sirohydrochlorin => Cobalt-sirohydrochlorin. Sirohydrochlorin + Cobalt ion <=> Cobalt-sirohydrochlorin + 2 H+ (R05807, EC 4.99.1.3). Catalysed by sirohydrochlorin cobaltochelatase: C4N19_10520.
(4) Cobalt-sirohydrochlorin => Cobalt-factor III. Cobalt-sirohydrochlorin + S-Adenosyl-L-methionine <=> Cobalt-factor III + S-Adenosyl-L-homocysteine (R05808, EC 2.1.1.151). Catalysed by precorrin-2/cobalt-factor-2 C20-methyltransferase: cobI (C4N19_10175).
(5) Cobalt-factor III => Cobalt-precorrin 4. S-Adenosyl-L-methionine + Cobalt-factor III + Reduced acceptor <=> S-Adenosyl-L-homocysteine + Cobalt-precorrin 4 + Acceptor (R11580, EC 2.1.1.272). Catalysed by precorrin-3B C17-methyltransferase / cobalt-factor III methyltransferase: cobJ (C4N19_10155).
(6) Cobalt-precorrin 4 => Cobalt-precorrin 5A. Cobalt-precorrin 4 + S-Adenosyl-L-methionine <=> Cobalt-precorrin 5A + S-Adenosyl-L-homocysteine (R05810, EC 2.1.1.271). Catalysed by precorrin-4/cobalt-precorrin-4 C11-methyltransferase: cobM (C4N19_10170).
(7) Cobalt-precorrin 5A => Cobalt-precorrin 5B. Cobalt-precorrin 5A + H2O <=> Cobalt-precorrin 5B + Acetaldehyde (R07772, EC 3.7.1.12). Catalysed by cobalt-precorrin 5A hydrolase: cbiG (C4N19_10160).
(8) Cobalt-precorrin 5B => Cobalt-precorrin 6. Cobalt-precorrin 5B + S-Adenosyl-L-methionine <=> Cobalt-precorrin 6 + S-Adenosyl-L-homocysteine (R07773, EC 2.1.1.195). Catalysed by cobalt-precorrin-5B (C1)-methyltransferase: cbiD (C4N19_10190).
(9) Cobalt-precorrin 6 => Cobalt-dihydro-precorrin 6. Cobalt-precorrin 6 + NADH + H+ <=> Cobalt-dihydro-precorrin 6 + NAD+ (R05812, EC 1.3.1.106). Catalysed by precorrin-6A/cobalt-precorrin-6A reductase: C4N19_10150.
(10) Cobalt-dihydro-precorrin 6 => Cobalt-precorrin 7. Cobalt-dihydro-precorrin 6 + S-Adenosyl-L-methionine <=> Cobalt-precorrin 7 + S-Adenosyl-L-homocysteine + CO2 (R07774, EC 2.1.1.196). Catalysed by cobalt-precorrin-6B (C15)-methyltransferase: cbiT (C4N19_10180).
(11) Cobalt-precorrin 7 => Cobalt-precorrin 8. Cobalt-precorrin 7 + S-Adenosyl-L-methionine <=> Cobalt-precorrin 8 + S-Adenosyl-L-homocysteine (R07775, EC 2.1.1.289). Catalysed by cobalt-precorrin-7 (C5)-methyltransferase: cbiE (C4N19_10185).
(12) Cobalt-precorrin 8 <=> Cobyrinate (R05814, EC 5.4.99.60). Catalysed by precorrin-8X/cobalt-precorrin-8 methylmutase: cbiC (C4N19_10195).
(13) Cobyrinate => Cob(II)yrinate a,c diamide. Cobyrinate + 2 L-Glutamine + 2 ATP + 2 H2O <=> Cob(II)yrinate a,c diamide + 2 L-Glutamate + 2 ADP + 2 Orthophosphate (R05815, EC 6.3.5.11). Catalysed by cobyrinic acid a,c-diamide synthase: C4N19_10205.

## Cobalamin biosynthesis, cobyrinate a,c-diamide => cobalamin (module M00122, partly present)
(1) Cob(II)yrinate a,c diamide => Adenosyl cobyrinate a,c diamide. Reaction R12184. No gene is listed for this step.
(2) Adenosyl cobyrinate a,c diamide => Adenosyl cobyrinate hexaamide. Adenosyl cobyrinate a,c diamide + 4 L-Glutamine + 4 ATP + 4 H2O <=> Adenosyl cobyrinate hexaamide + 4 L-Glutamate + 4 Orthophosphate + 4 ADP (R05225, EC 6.3.5.10). Catalysed by adenosylcobyric acid synthase: C4N19_05525, C4N19_10230.
(3) Adenosyl cobyrinate hexaamide => Adenosyl cobinamide. ATP + Adenosyl cobyrinate hexaamide + (R)-1-Aminopropan-2-ol <=> ADP + Orthophosphate + Adenosyl cobinamide (R07302, EC 6.3.1.10). Catalysed by adenosylcobinamide-phosphate synthase: cobD (C4N19_10225).
(4) Adenosyl cobinamide => Adenosyl cobinamide phosphate. Adenosyl cobinamide + ATP <=> Adenosyl cobinamide phosphate + ADP (R05221, EC 2.7.1.156). Catalysed by adenosylcobinamide kinase / adenosylcobinamide-phosphate guanylyltransferase: C4N19_11770. Alternatively: Adenosyl cobinamide + GTP <=> Adenosyl cobinamide phosphate + GDP (R06558, EC 2.7.1.156). Catalysed by adenosylcobinamide kinase / adenosylcobinamide-phosphate guanylyltransferase: C4N19_11770.
- Alternative to steps 3-4: Adenosyl cobyrinate hexaamide => Adenosyl cobinamide phosphate. Adenosyl cobyrinate hexaamide + D-1-Aminopropan-2-ol O-phosphate + ATP <=> Adenosyl cobinamide phosphate + ADP + Orthophosphate (R06529, EC 6.3.1.10). Catalysed by adenosylcobinamide-phosphate synthase: cobD.
(5) Adenosyl cobinamide phosphate => Adenosine-GDP-cobinamide. Adenosyl cobinamide phosphate + GTP <=> Adenosine-GDP-cobinamide + Diphosphate (R05222, EC 2.7.7.62). Catalysed by adenosylcobinamide kinase / adenosylcobinamide-phosphate guanylyltransferase: C4N19_11770.
(6) New starting compound: Dimethylbenzimidazole => N1-(5-Phospho-alpha-D-ribosyl)-5,6-dimethylbenzimidazole. Nicotinate D-ribonucleotide + Dimethylbenzimidazole <=> Nicotinate + N1-(5-Phospho-alpha-D-ribosyl)-5,6-dimethylbenzimidazole + H+ (R04148, EC 2.4.2.21). Catalysed by nicotinate-nucleotide--dimethylbenzimidazole phosphoribosyltransferase: cobT (C4N19_11755).
(7) N1-(5-Phospho-alpha-D-ribosyl)-5,6-dimethylbenzimidazole => alpha-Ribazole. N1-(5-Phospho-alpha-D-ribosyl)-5,6-dimethylbenzimidazole + H2O <=> alpha-Ribazole + Orthophosphate (R04594, EC 3.1.3.73). Catalysed by alpha-ribazole phosphatase: C4N19_11760.
(8) Adenosine-GDP-cobinamide + alpha-Ribazole => Cobamide coenzyme. Cobamide coenzyme + GMP <=> Adenosine-GDP-cobinamide + alpha-Ribazole (R05223, EC 2.7.8.26). Catalysed by adenosylcobinamide-GDP ribazoletransferase: cobS (C4N19_11765).

## Cobalamin biosynthesis, aerobic, uroporphyrinogen III => precorrin 2 => cobyrinate a,c-diamide (module M00925, partly present)
(1) Uroporphyrinogen III => Precorrin 2. Reaction R03194 (cobA), as in step 1 of module M00924.
(2) Precorrin 2 => Precorrin 3A. S-Adenosyl-L-methionine + Precorrin 2 <=> S-Adenosyl-L-homocysteine + Precorrin 3A + H+ (R03948, EC 2.1.1.130). Catalysed by precorrin-2/cobalt-factor-2 C20-methyltransferase: cobI.
(3) Precorrin 3A => Precorrin 3B. Reaction R05217. No gene is listed for this step.
(4) Precorrin 3B => Precorrin 4. S-Adenosyl-L-methionine + Precorrin 3B <=> S-Adenosyl-L-homocysteine + Precorrin 4 (R05180, EC 2.1.1.131). Catalysed by precorrin-3B C17-methyltransferase / cobalt-factor III methyltransferase: cobJ.
(5) Precorrin 4 => Precorrin 5. S-Adenosyl-L-methionine + Precorrin 4 <=> S-Adenosyl-L-homocysteine + Precorrin 5 (R05181, EC 2.1.1.133). Catalysed by precorrin-4/cobalt-precorrin-4 C11-methyltransferase: cobM.
(6) Precorrin 5 => Precorrin 6X. Reaction R05219. No gene is listed for this step.
(7) Precorrin 6X => Precorrin 6Y. Precorrin 6Y + NADP+ <=> Precorrin 6X + NADPH + H+ (R05150, EC 1.3.1.54). Catalysed by precorrin-6A/cobalt-precorrin-6A reductase: C4N19_10150.
(8) Precorrin 6Y => Precorrin 8X. Reaction R05149. No gene is listed for this step.
(9) Precorrin 8X <=> Hydrogenobyrinate (R05177, EC 5.4.99.61). Catalysed by precorrin-8X/cobalt-precorrin-8 methylmutase: cbiC.
(10) Hydrogenobyrinate => Hydrogenobyrinate a,c diamide. Hydrogenobyrinate + 2 L-Glutamine + 2 ATP + 2 H2O <=> Hydrogenobyrinate a,c diamide + 2 Orthophosphate + 2 L-Glutamate + 2 ADP (R05224, EC 6.3.5.9). Catalysed by cobyrinic acid a,c-diamide synthase: C4N19_10205.
(11) Hydrogenobyrinate a,c diamide => Cob(II)yrinate a,c diamide. Reaction R05227. No gene is listed for this step.

## Further reactions
- L-Glutamate => L-Glutamyl-tRNA(Glu). tRNA(Glu) + L-Glutamate + ATP <=> L-Glutamyl-tRNA(Glu) + Diphosphate + AMP (R05578, EC 6.1.1.17). Catalysed by glutamyl-tRNA synthetase: C4N19_06910.
- Porphobilinogen => Hydroxymethylbilane. 4 Porphobilinogen + H2O <=> Hydroxymethylbilane + 4 Ammonia (R00084, EC 2.5.1.61). Catalysed by hydroxymethylbilane synthase: hemC (C4N19_02485).
- Hydroxymethylbilane => Uroporphyrinogen III. Hydroxymethylbilane <=> Uroporphyrinogen III + H2O (R03165, EC 4.2.1.75). Catalysed by uroporphyrinogen III methyltransferase / synthase: cobA.

## Modules complete in this genome
- Cobalamin biosynthesis, anaerobic, uroporphyrinogen III => sirohydrochlorin => cobyrinate a,c-diamide (M00924)
